Acetyl-CoA biosynthesis in Bombilactobacillus bombi

Class: Metabolic intermediate biosynthesis. Proteins placed by automatic annotation (unreviewed entries).

Sub-pathway: acetyl-CoA from acetate
Step 1 of 2: acetate kinase (EC 2.7.2.1). Genes: ackA (DS831_07840, A0A347SRS6), ackA (DS831_02690, A0A3R6XXT9)
  acetate + ATP = acetyl phosphate + ADP [RHEA:11352]
